Organism: Bradyrhizobium uaiense. Proteins placed by automatic annotation (unreviewed entries).

Sub-pathway: UDP-N-acetyl-alpha-D-glucosamine from N-acetyl-alpha-D-glucosamine 1-phosphate
Step 1 of 1: UDP-N-acetylglucosamine diphosphorylase (EC 2.7.7.23); glucosamine-1-phosphate N-acetyltransferase (EC 2.3.1.157). Genes: glmU (FNJ47_28595, A0A6P1BMF0)
  N-acetyl-alpha-D-glucosamine 1-phosphate + UTP + H(+) = UDP-N-acetyl-alpha-D-glucosamine + diphosphate [RHEA:13509]
  alpha-D-glucosamine 1-phosphate + acetyl-CoA = N-acetyl-alpha-D-glucosamine 1-phosphate + CoA + H(+) [RHEA:13725]

Pathway: UDP-N-acetyl-alpha-D-glucosamine biosynthesis (nucleotide-sugar biosynthesis) in Bradyrhizobium uaiense.
